Arginine biosynthesis - Megasphaera sueciensis
KEGG pathway msue00220
Organism: Megasphaera sueciensis (Prokaryotes > Bacteria > other Bacillota > Megasphaera)
The steps and any description are KEGG's general ones. This genome's genes are matched to them by orthology.
Only part of this genome's gene assignments is listed here.
Class: Metabolism > Amino acid metabolism

[Reactions]
- N-Acetyl-L-glutamate 5-phosphate => N-Acetyl-L-glutamate 5-semialdehyde. N-Acetyl-L-glutamate 5-semialdehyde + Orthophosphate + NADP+ <=> N-Acetyl-L-glutamate 5-phosphate + NADPH + H+ (R03443, EC 1.2.1.38). Catalysed by N-acetyl-gamma-glutamyl-phosphate reductase: argC (NXG62_08015).
